Organism: Amycolatopsis orientalis. Proteins placed by automatic annotation (unreviewed entries).

Sub-pathway: S-adenosyl-L-methionine from L-methionine
Step 1 of 1: methionine adenosyltransferase (EC 2.5.1.6). Genes: metK (SD37_14775, A0A193CBT5)
  L-methionine + ATP + H2O = S-adenosyl-L-methionine + phosphate + diphosphate [RHEA:21080]

Pathway: S-adenosyl-L-methionine biosynthesis (amino-acid biosynthesis) in Amycolatopsis orientalis.
